AMP biosynthesis via de novo pathway in Motiliproteus coralliicola

Class: Purine metabolism. Proteins placed by automatic annotation (unreviewed entries).

Sub-pathway: AMP from IMP
Step 1 of 2: adenylosuccinate synthase (EC 6.3.4.4). Genes: purA (DV711_12130, A0A369WJK1)
  IMP + L-aspartate + GTP = N(6)-(1,2-dicarboxyethyl)-AMP + GDP + phosphate + 2 H(+) [RHEA:15753]
Step 2 of 2: adenylosuccinate lyase (EC 4.3.2.2). Genes: DV711_03955 (A0A369WSU4)
  (2S)-2-[5-amino-1-(5-phospho-beta-D-ribosyl)imidazole-4-carboxamido]succinate = 5-amino-1-(5-phospho-beta-D-ribosyl)imidazole-4-carboxamide + fumarate [RHEA:23920]
  N(6)-(1,2-dicarboxyethyl)-AMP = fumarate + AMP [RHEA:16853]
